# Cytoskeleton organisation > actin and tubulin folding > CCT chaperonin folding complex > subunit beta (CCT2)

Organism: Oryza sativa ssp. japonica
Source: MapMan bin assignment (PLAZA 5.0)

Genes assigned to this bin (2):
- LOC4333462 (T-complex protein 1 subunit beta)
- LOC4339570 (T-complex protein 1 subunit beta)

Identifier: 20.3.1.2
Parent bin: Cytoskeleton organisation > actin and tubulin folding > CCT chaperonin folding complex
